Pathway: Arabinogalactan biosynthesis - Mycobacterium - Caulobacter flavus
KEGG pathway cfh00572
Organism: Caulobacter flavus (Prokaryotes > Bacteria > Alphaproteobacteria > Caulobacter)
Derived from the reference map by orthology, which does not show that the pathway is active here.
Class: Metabolism > Glycan biosynthesis and metabolism

Just like lipoarabinomannan (map00571), arabinogalactan (AG) is a major heteropolysaccharide found on the mycobacterium cell wall. AG consists of a linear galactan chain of galactofuranosyl (Galf) residues covalently connected to peptidoglycan (PG), with branches of three similar arabinan chains comprising arabinofuranosyl (Araf) residues. The non-reducing ends of arabinans are often covalently attached to the long fatty acids of mycolic acids. Thus, the covalently linked network of PG and mycolylated AG, termed the mycolyl-arabinogalactan-peptidoglycan (mAGP) complex, forms an exceptionally robust cell wall and provides a permeability barrier to antibiotics.

Reactions:
  GlcNAc-pyrophosphoryldecaprenol + dTDP-L-rhamnose => Rhamnosyl-N-acetyl-glucosaminyl-decaprenyl diphosphate. dTDP-L-rhamnose + GlcNAc-pyrophosphoryldecaprenol <=> dTDP + Rhamnosyl-N-acetyl-glucosaminyl-decaprenyl diphosphate (R12077, EC 2.4.1.289). Catalysed by N-acetylglucosaminyl-diphospho-decaprenol L-rhamnosyltransferase: C1707_06625.
